Toluene degradation in Halopseudomonas xiamenensis
Subsystem of 157792.3 (emmamglass/ProbioticsAndWomensHealth), a genome-scale metabolic model of Halopseudomonas xiamenensis. It holds 7 reactions and 7 genes.
The model file names no subsystems; reactions are grouped by the subsystem or pathway that their identifiers have in BiGG, VMH, KEGG or MetaCyc, so a group may be only a fragment of its pathway.
Identifiers like xba:C7S18_18470 are KEGG genes, often of other species, which seem to stand in for this genome's matching genes.

reaction | equation | compartment | EC | gene rule | PMID
Dienelactone Hydrolase | 2-Chloro-5-methyl-cis-dienelactone + H2O ⇌ 2-Chloro-5-methylmaleylacetate + H+ | cytosol | 3.1.1.45 | xba:C7S18_18470 or cwa:CwatDRAFT_4727 or nir:NSED_02970 or srub:C2R22_03425 | -
Dienelactone Hydrolase | 3-Chloro-2-methylmaleylacetate + H+ → 3-Chloro-2-methyldienelactone + H2O | cytosol | 3.1.1.45 | xba:C7S18_18470 or cwa:CwatDRAFT_4727 or nir:NSED_02970 or srub:C2R22_03425 | -
4-Methylmuconolactone lyase (decyclizing) | 4-Methylmuconolactone → H+ + 3-Methyl-cis,cis-muconate | cytosol | 5.5.1.1, 5.5.1.7 | mhc:MARHY0275 | -
muconate cycloisomerase | 3-Methyl-cis,cis-muconate + H+ ⇌ 3-Methylmuconolactone | cytosol | 5.5.1.1 | mhc:MARHY0275 | -
4-Methylcatechol:oxygen 1,2-oxidoreductase(decyclizing) | O2 + 4-Methylcatechol → 3-Methyl-cis,cis-muconate + 2 H+ | cytosol | 1.13.11.1 | mhc:MARHY0277 | -
Toluene,NADPH:oxogen oxidoreductase (2-hydroxylating) | Toluol + NADPH + O2 + H+ → o-Cresol + H2O + NADP | cytosol | 1.14.13.7 | aql:BXU06_12775 | -
o-Cresol,NADPH:oxogen oxidoreductase (2-hydroxylating) | NADPH + O2 + H+ + o-Cresol → H2O + NADP + 3-Methylcatechol | cytosol | 1.14.13.7 | aql:BXU06_12775 | -

Genes: xba:C7S18_18470, cwa:CwatDRAFT_4727, nir:NSED_02970, srub:C2R22_03425, mhc:MARHY0275, mhc:MARHY0277, aql:BXU06_12775